One subsystem of EMBL GEMs Desulfuribacillus stibiiarsenatis MLFW 2, a genome-scale metabolic model of Desulfuribacillus stibiiarsenatis MLFW 2: 26 reactions and 14 genes.
The model file names no subsystems; reactions are grouped by the subsystem or pathway that their identifiers have in BiGG, VMH, KEGG or MetaCyc, so a group may be only a fragment of its pathway.

- FAD + Tetradecanoyl-CoA (n-C14:0CoA) <-> FADH2 + Trans-Tetradec-2-enoyl-CoA in the cytosol. Acyl-CoA dehydrogenase (tetradecanoyl-CoA) (EC 1.3.99.3), no gene assigned.
- Tetradecenoyl-CoA (n-C14:1CoA) <-> Trans-Tetradec-2-enoyl-CoA in the cytosol. 3-cis-2-trans-enoyl-CoA isomerase (EC 5.3.3.8), encoded by WP_069701714.1.
- Hexadecenoyl-CoA (n-C16:1CoA) <-> Trans-Hexadec-2-enoyl-CoA in the cytosol. 3-cis-2-trans-enoyl-CoA isomerase (EC 5.3.3.8), encoded by WP_069701714.1.
- FAD + Palmitoyl-CoA (n-C16:0CoA) <-> FADH2 + Trans-Hexadec-2-enoyl-CoA in the cytosol. Acyl-CoA dehydrogenase (hexadecanoyl-CoA) (EC 1.3.99.3), no gene assigned.
- Octadecenoyl-CoA (n-C18:1CoA) <-> Trans-Octadec-2-enoyl-CoA in the cytosol. 3-cis-2-trans-enoyl-CoA isomerase (EC 5.3.3.8), encoded by WP_069701714.1.
- (S)-3-Hydroxyoctadecanoyl-CoA <-> H2O + Trans-Octadec-2-enoyl-CoA in the cytosol. 3-hydroxyacyl-CoA dehydratase (3-hydroxyoctadecanoyl-CoA) (EC 4.2.1.134), no gene assigned.
- (S)-3-Hydroxyoctadecanoyl-CoA + NAD+ -> 3-Oxooctadecanoyl-CoA + H+ + NADH in the cytosol. 3-hydroxyacyl-CoA dehydrogenase (3-oxooctadecanoyl-CoA) (EC 1.1.1.35), encoded by WP_069701714.1.
- 3-Oxooctadecanoyl-CoA + CoA <-> Acetyl-CoA + Palmitoyl-CoA (n-C16:0CoA) in the cytosol. Acetyl-CoA acyltransferase (hexadecanoyl-CoA), (r), no gene assigned.
- Acetyl-CoA + ATP + Bicarbonate -> ADP + H+ + Malonyl-CoA + Phosphate in the cytosol. Acetyl-CoA carboxylase (EC 6.4.1.2), encoded by (WP_069701537.1 and WP_069701770.1) or (WP_069701741.1 and WP_069701742.1 and WP_069702924.1 and WP_069703184.1 and WP_069703233.1).
- Acyl carrier protein + Malonyl-CoA <-> CoA + Malonyl-[acyl-carrier protein] in the cytosol. Malonyl-CoA-ACP transacylase (EC 2.3.1.86), encoded by WP_069701861.1 and WP_069701863.1.
- Acetyl-ACP + H+ + Malonyl-[acyl-carrier protein] -> Acyl carrier protein + Acetoacetyl-ACP + CO2 in the cytosol. Beta-ketoacyl-ACP synthase (EC 2.3.1.86), encoded by WP_069700939.1 or WP_069701859.1 or WP_069701864.1.
- Acyl carrier protein + Acetyl-CoA <-> Acetyl-ACP + CoA in the cytosol. Acetyl-CoA ACP transacylase (EC 2.3.1.86), encoded by WP_069700939.1 or WP_069701859.1 or WP_069701864.1 or WP_069702347.1.
- Acetyl-CoA + H+ + Malonyl-[acyl-carrier protein] -> Acetoacetyl-ACP + CO2 + CoA in the cytosol. Beta-ketoacyl-ACP synthase (2) (EC 2.3.1.180), encoded by WP_069701859.1 or WP_069701864.1 or WP_069702347.1.
- H+ + Malonyl-[acyl-carrier protein] -> Acetyl-ACP + CO2 in the cytosol. Malonyl-ACP decarboxylase (EC 4.1.1.87), encoded by WP_069701859.1 or WP_069701864.1.
- Acetoacetyl-CoA + H+ + NADH <-> (S)-3-Hydroxybutanoyl-CoA + NAD+ in the cytosol. 3-hydroxyacyl-CoA dehydrogenase (acetoacetyl-CoA) (EC 1.1.1.35), no gene assigned.
- (S)-3-Hydroxybutanoyl-CoA + NAD+ -> Acetoacetyl-CoA + H+ + NADH in the cytosol. 3-hydroxyacyl-CoA dehydrogenase (acetoacetyl-CoA) (EC 1.1.1.35), encoded by WP_069701714.1.
- 3-Oxohexanoyl-CoA + H+ + NADH <-> (S)-3-Hydroxyhexanoyl-CoA + NAD+ in the cytosol. 3-hydroxyacyl-CoA dehydrogenase (3-oxohexanoyl-CoA) (EC 1.1.1.35), no gene assigned.
- (S)-3-Hydroxyhexanoyl-CoA + NAD+ -> 3-Oxohexanoyl-CoA + H+ + NADH in the cytosol. 3-hydroxyacyl-CoA dehydrogenase (3-oxohexanoyl-CoA) (EC 1.1.1.35), encoded by WP_069701714.1.
- 3-Oxooctanoyl-CoA + H+ + NADH <-> (S)-3-Hydroxyoctanoyl-CoA + NAD+ in the cytosol. 3-hydroxyacyl-CoA dehydrogenase (3-oxooctanoyl-CoA) (EC 1.1.1.35), no gene assigned.
- (S)-3-Hydroxyoctanoyl-CoA + NAD+ -> 3-Oxooctanoyl-CoA + H+ + NADH in the cytosol. 3-hydroxyacyl-CoA dehydrogenase (3-oxooctanoyl-CoA) (EC 1.1.1.35), encoded by WP_069701714.1.
- 3-Oxodecanoyl-CoA + H+ + NADH <-> (S)-3-Hydroxydecanoyl-CoA + NAD+ in the cytosol. 3-hydroxyacyl-CoA dehydrogenase (3-oxodecanoyl-CoA) (EC 1.1.1.35), no gene assigned.
- (S)-3-Hydroxydecanoyl-CoA + NAD+ -> 3-Oxodecanoyl-CoA + H+ + NADH in the cytosol. 3-hydroxyacyl-CoA dehydrogenase (3-oxodecanoyl-CoA) (EC 1.1.1.35), encoded by WP_069701714.1.
- 3-Oxododecanoyl-CoA + H+ + NADH <-> (S)-3-Hydroxydodecanoyl-CoA + NAD+ in the cytosol. 3-hydroxyacyl-CoA dehydrogenase (3-oxododecanoyl-CoA) (EC 1.1.1.35), no gene assigned.
- (S)-3-Hydroxydodecanoyl-CoA + NAD+ -> 3-Oxododecanoyl-CoA + H+ + NADH in the cytosol. 3-hydroxyacyl-CoA dehydrogenase (3-oxododecanoyl-CoA) (EC 1.1.1.35), encoded by WP_069701714.1.
- 3-Oxotetradecanoyl-CoA + H+ + NADH <-> (S)-3-Hydroxytetradecanoyl-CoA + NAD+ in the cytosol. 3-hydroxyacyl-CoA dehydrogenase (3-oxotetradecanoyl-CoA) (EC 1.1.1.35), no gene assigned.
- (S)-3-Hydroxytetradecanoyl-CoA + NAD+ -> 3-Oxotetradecanoyl-CoA + H+ + NADH in the cytosol. 3-hydroxyacyl-CoA dehydrogenase (3-oxotetradecanoyl-CoA) (EC 1.1.1.35), encoded by WP_069701714.1.

Subsystem: Membrane Lipid Metabolism